Chloroalkane and chloroalkene degradation - Clostridium botulinum B1 Okra
KEGG pathway cbb00625
Organism: Clostridium botulinum B1 Okra (Prokaryotes > Bacteria > Clostridia > Clostridium)
Projected from a reference pathway through KEGG orthologs, so not all of it need apply to this organism.
Class: Metabolism > Xenobiotics biodegradation and metabolism

Reactions
  Chloroacetaldehyde => Chloroacetic acid. Chloroacetaldehyde + NAD+ + H2O <=> Chloroacetic acid + NADH + H+ (R05286, EC 1.2.1.3). Catalysed by aldehyde dehydrogenase (NAD+): CLD_3461.
  Chloroacetic acid => Glycolate. Chloroacetic acid + H2O <=> Glycolate + Hydrochloric acid (R05287, EC 3.8.1.2). Catalysed by 2-haloacid dehalogenase: CLD_3542.
  trans-3-Chloro-2-propene-1-ol => trans-3-Chloroallyl aldehyde. trans-3-Chloro-2-propene-1-ol + NAD+ <=> trans-3-Chloroallyl aldehyde + NADH + H+ (R05233, EC 1.1.1.1). Catalysed by acetaldehyde dehydrogenase / alcohol dehydrogenase: adhE (CLD_0407).
  trans-3-Chloroallyl aldehyde => trans-3-Chloroacrylic acid. trans-3-Chloroallyl aldehyde + H2O <=> trans-3-Chloroacrylic acid + 2 H+ (R05237, EC 1.2.1.3). Catalysed by aldehyde dehydrogenase (NAD+): CLD_3461.
  cis-3-Chloro-2-propene-1-ol => cis-3-Chloroallyl aldehyde. cis-3-Chloro-2-propene-1-ol + NAD+ <=> cis-3-Chloroallyl aldehyde + NADH + H+ (R05234, EC 1.1.1.1). Catalysed by acetaldehyde dehydrogenase / alcohol dehydrogenase: adhE.
  cis-3-Chloroallyl aldehyde => cis-3-Chloroacrylic acid. cis-3-Chloroallyl aldehyde + H2O <=> cis-3-Chloroacrylic acid + 2 H+ (R05238, EC 1.2.1.3). Catalysed by aldehyde dehydrogenase (NAD+): CLD_3461.
  Acetylene => Ethylene. Acetylene + Reduced ferredoxin + 2 H+ + ATP + H2O <=> Ethylene + Oxidized ferredoxin + ADP + Orthophosphate (R05496, EC 1.18.6.1). Catalysed by nitrogenase iron protein NifH: nifH (CLD_0076).
